Siroheme biosynthesis in Halopiger xanaduensis SH-6

Class: Porphyrin-containing compound metabolism. Proteins placed by automatic annotation (unreviewed entries).

Sub-pathway: sirohydrochlorin from precorrin-2
Step 1 of 1: precorrin-2 dehydrogenase (EC 1.3.1.76). Genes: Halxa_2124 (F8D804)
  precorrin-2 + NAD(+) = sirohydrochlorin + NADH + 2 H(+) [RHEA:15613]
